Gut microbiome atlas model msp_0548: Lipopolysaccharide biosynthesis
Organism: unclassified Lachnospiraceae (metagenomic species pangenome msp_0548)
3 reactions.
The model file names no subsystems; reactions are grouped by the subsystem or pathway that their identifiers have in BiGG, VMH, KEGG or MetaCyc, so a group may be only a fragment of its pathway.

1. D-glycero-D-manno-hepose 1-phosphate adenyltransferase, EC 2.7.-.-, 2.7.7.-
   ATP + D-Glycero-D-manno-heptose1-phosphate <=> PPi + ADP-D-glycero-D-manno-heptose  (cytosol)

2. D-glycero-D-manno-heptose 7-phosphate kinase, EC 2.7.-.-, 2.7.1.-
   ATP + D-Glycero-D-manno-heptose7-phosphate => ADP + D-Glycero-D-manno-heptose1-7-bisphosphate  (cytosol)

3. Endotoxin Synthesis (lauroyl transferase), EC 2.3.1.-
   kdo2-lipid iva + Dodecanoyl-ACP => Lauroyl-KDO2-lipid IV(A) + ACP  (cytosol)